5-phospho-alpha-D-ribose 1-diphosphate biosynthesis in Lactococcus allomyrinae

Class: Metabolic intermediate biosynthesis. Proteins placed by automatic annotation (unreviewed entries).

Sub-pathway: 5-phospho-alpha-D-ribose 1-diphosphate from D-ribose 5-phosphate (route I)
Step 1 of 1: ribose-phosphate diphosphokinase (EC 2.7.6.1). Genes: prs (D7I46_05655, A0A387BEX2), prs (D7I46_07245, A0A387BIP5)
  D-ribose 5-phosphate + ATP = 5-phospho-alpha-D-ribose 1-diphosphate + AMP + H(+) [RHEA:15609]

Not placed at a step:
Member: phosphopentomutase (EC 5.4.2.7). Genes: deoB (D7I46_05090, A0A387BPT7)
  alpha-D-ribose 1-phosphate = D-ribose 5-phosphate [RHEA:18793]
  2-deoxy-alpha-D-ribose 1-phosphate = 2-deoxy-D-ribose 5-phosphate [RHEA:27658]
